Inorganic Ion Transport and Metabolism in Nocardia lijiangensis NBRC 108240
Subsystem of EMBL GEMs Nocardia lijiangensis NBRC 108240, a genome-scale metabolic model of Nocardia lijiangensis NBRC 108240. It holds 34 reactions and 23 genes.
The model file names no subsystems; reactions are grouped by the subsystem or pathway that their identifiers have in BiGG, VMH, KEGG or MetaCyc, so a group may be only a fragment of its pathway.

1. Cuprous Oxidase (Cu+1) (CU1Opp), EC 1.16.3
   4 Cu+ + 4 H+ + O2 → 4 Cu2+ + 2 H2O  (periplasm)
   Genes: WP_067841919.1

2. Copper transport in via permease (no H+) (CU2tpp)
   Cu2+ [periplasm] → Cu2+ [cytosol]
   Genes: WP_067834299.1

3. Glycosyl transferase (ENTERGLCT1)
   Enterochelin + UDPglucose → H+ + UDP + Enterobactin monoglycosylated  (cytosol)
   Genes: WP_067840584.1

4. Glycosyl transferase (ENTERGLCT2)
   UDPglucose + Enterobactin monoglycosylated → H+ + UDP + Salmochelin-S4  (cytosol)
   Genes: WP_067840584.1

5. FMNH2-dependent monooxygenase (FDMO), EC 1.14.14.5
   Reduced FMN + Isethionic acid + O2 → FMN + Glycolaldehyde + H+ + H2O + Sulfite  (cytosol)
   Genes: WP_067836785.1

6. FMNH2-dependent monooxygenase (methanesulfonate) (FDMO2), EC 1.14.14.5
   Reduced FMN + Methanesulfonate + O2 → Formaldehyde + FMN + H+ + H2O + Sulfite  (cytosol)
   Genes: WP_067836785.1

7. FMNH2-dependent monooxygenase (ethanesulfonate) (FDMO3)
   Ethanesulfonate + Reduced FMN + O2 → Acetaldehyde + FMN + H+ + H2O + Sulfite  (cytosol)
   Genes: WP_067836785.1

8. FMNH2-dependent monooxygenase (butanesulfonate) (FDMO4), EC 1.14.14.5
   Butanesulfonate + Reduced FMN + O2 → Butanal + FMN + H+ + H2O + Sulfite  (cytosol)
   Genes: WP_067836785.1

9. FMNH2-dependent monooxygenase (sulfoacetate) (FDMO6)
   Reduced FMN + O2 + Sulfoacetate → FMN + Glyoxylate + H+ + H2O + Sulfite  (cytosol)
   Genes: WP_067836785.1

10. Iron (II) transport via ABC system (periplasm) (FE2abcpp)
   ATP [cytosol] + H2O [cytosol] + Fe2+ [periplasm] → ADP [cytosol] + Fe2+ [cytosol] + H+ [cytosol] + Phosphate [cytosol]
   Genes: WP_067840754.1 or WP_067841349.1

11. Iron (+2) transport in via permease (no H+) (FE2tpp)
   Fe2+ [periplasm] → Fe2+ [cytosol]
   Genes: WP_067834299.1

12. Enterochelin transport (secretion periplasm) (FEENTERtex)
   Enterochelin [periplasm] + H+ [periplasm] → H+ [cytosol] + Enterochelin [extracellular space]
   Genes: WP_067842078.1

13. Ferroxidase (FEROpp), EC 1.16.3.1
   4 Fe2+ + 4 H+ + O2 → 4 Fe3+ + 2 H2O  (periplasm)
   Genes: WP_067841919.1

14. Magnesium (Mg+2) ABC transporter (ubtake, periplasm) (MG2uabcpp), EC 3.6.3.2
   ATP [cytosol] + H2O [cytosol] + Magnesium [periplasm] → ADP [cytosol] + H+ [cytosol] + Magnesium [cytosol] + Phosphate [cytosol]
   Genes: WP_067832800.1 or WP_067845941.1

15. Sodium proton antiporter (H:NA is 2) (periplasm) (NAt3_2pp)
   Sodium [cytosol] + 2 H+ [periplasm] → 2 H+ [cytosol] + Sodium [periplasm]
   Genes: WP_067845297.1

16. Sodium transport out via proton antiport (cytoplasm to periplasm) (NAt3pp)
   Sodium [cytosol] + H+ [periplasm] → H+ [cytosol] + Sodium [periplasm]
   Genes: WP_067839395.1 or WP_067848172.1

17. Ammonia reversible transport (periplasm) (NH4tpp)
   Ammonium [periplasm] ⇌ Ammonium [cytosol]
   Genes: none (spontaneous)

18. O2 transport via diffusion (periplasm) (O2tpp)
   O2 [periplasm] ⇌ O2 [cytosol]
   Genes: none (spontaneous)

19. Phosphate transport via ABC system (uptake, periplasm) (PIuabcpp), EC 3.6.3.27
   ATP [cytosol] + H2O [cytosol] + Phosphate [periplasm] → ADP [cytosol] + H+ [cytosol] + 2 Phosphate [cytosol]

20. Salmochelin S4 transport secretion periplasm (SALCHS4tex)
   H+ [periplasm] + Salmochelin-S4 [periplasm] → H+ [cytosol] + Salmochelin-S4 [extracellular space]

21. Cadmium (Cd+2) transport out via proton antiport (periplasm) (CD2t3pp)
   Cadmium [cytosol] + H+ [periplasm] → H+ [cytosol] + Cadmium [periplasm]
   Genes: WP_067848812.1 or WP_084511331.1

22. Cadmium (+2) transport in via permease (no H+) (CD2tpp)
   Cadmium [periplasm] → Cadmium [cytosol]
   Genes: WP_067834299.1

23. Cobalt (Co+2) transport out via proton antiport (periplasm) (COBALT2t3pp)
   Co2+ [cytosol] + H+ [periplasm] → H+ [cytosol] + Co2+ [periplasm]
   Genes: WP_067848812.1 or WP_084511331.1

24. Cobalt transport in via permease (no H+) (COBALT2tpp)
   Co2+ [periplasm] → Co2+ [cytosol]
   Genes: WP_067834299.1

25. Potassium transport in via proton symport (periplasm) (Kt2pp)
   H+ [periplasm] + Potassium [periplasm] → H+ [cytosol] + Potassium [cytosol]
   Genes: WP_067848552.1 or WP_067849161.1

26. Potassium transport out via proton antiport (periplasm) (Kt3pp)
   Potassium [cytosol] + H+ [periplasm] → H+ [cytosol] + Potassium [periplasm]
   Genes: WP_067839395.1 or WP_067846803.1

27. Manganese (Mn+2) transport out via proton antiport (periplasm) (MN2t3pp)
   Mn2+ [cytosol] + H+ [periplasm] → H+ [cytosol] + Mn2+ [periplasm]
   Genes: WP_067848812.1 or WP_084511331.1

28. Manganese transport in via permease (no H+) (MN2tpp)
   Mn2+ [periplasm] → Mn2+ [cytosol]
   Genes: WP_067834299.1

29. Manganese Mn2 transport via ABC system periplasm (MNabc_1), EC 3.6.3.35
   ATP [cytosol] + H2O [cytosol] + Mn2+ [periplasm] → ADP [cytosol] + H+ [cytosol] + Mn2+ [cytosol] + Phosphate [cytosol]
   Genes: WP_067842432.1 and WP_067843971.1 and WP_084510565.1

30. Nickle (Ni+2) transport out via proton antiport (periplasm) (NI2t3pp)
   Nickel [cytosol] + H+ [periplasm] → H+ [cytosol] + Nickel [periplasm]
   Genes: WP_067848812.1 or WP_084511331.1

31. Nickel transport via ABC system (uptake, periplasm) (NI2uabcpp), EC 3.6.3.24
   ATP [cytosol] + H2O [cytosol] + Nickel [periplasm] → ADP [cytosol] + H+ [cytosol] + Nickel [cytosol] + Phosphate [cytosol]
   Genes: WP_067837723.1 and WP_084510517.1 and WP_084510518.1

32. Zinc (Zn+2) transport out via proton antiport (periplasm) (ZN2t3pp)
   Zinc [cytosol] + H+ [periplasm] → H+ [cytosol] + Zinc [periplasm]
   Genes: WP_067848812.1 or WP_084511331.1

33. Zinc transport in via permease (no H+) (ZN2tpp)
   Zinc [periplasm] → Zinc [cytosol]
   Genes: WP_067834299.1

34. Zinc (Zn+2) transport via ABC system (periplasm) (ZNabcpp), EC 3.6.3.5
   ATP [cytosol] + H2O [cytosol] + Zinc [periplasm] → ADP [cytosol] + H+ [cytosol] + Phosphate [cytosol] + Zinc [cytosol]
   Genes: WP_067842432.1 and WP_067843971.1 and WP_084510565.1

Genes: WP_067848812.1, WP_084511331.1, WP_067834299.1, WP_067841919.1, WP_067840584.1, WP_067836785.1, WP_067840754.1, WP_067841349.1, WP_067842078.1, WP_067848552.1, WP_067849161.1, WP_067839395.1, WP_067846803.1, WP_067832800.1, WP_067845941.1, WP_067842432.1, WP_067843971.1, WP_084510565.1, WP_067845297.1, WP_067848172.1, WP_067837723.1, WP_084510517.1, WP_084510518.1